N-acetylneuraminate degradation in Corynebacterium lowii

Class: Amino-sugar metabolism. Proteins placed by automatic annotation (unreviewed entries).

Sub-pathway: D-fructose 6-phosphate from N-acetylneuraminate
Step 5 of 5: glucosamine-6-phosphate deaminase (EC 3.5.99.6). Genes: nagB (Clow_01572, A0A0N8W0B3)
  alpha-D-glucosamine 6-phosphate + H2O = beta-D-fructose 6-phosphate + NH4(+) [RHEA:12172]
